C5-Branched dibasic acid metabolism - Bifidobacterium subtile
KEGG pathway bsue00660
Organism: Bifidobacterium subtile (Prokaryotes > Bacteria > Actinomycetota > Bifidobacterium)
Derived from the reference map by orthology, which does not show that the pathway is active here.
Class: Metabolism > Carbohydrate metabolism

## Isoleucine biosynthesis, pyruvate => 2-oxobutanoate (module M00535, partly present)
1. Pyruvate => (R)-2-Methylmalate. Reaction R07399. No gene is listed for this step.
2. (R)-2-Methylmalate <=> 2-Methylmaleate. (R)-2-Methylmalate <=> 2-Methylmaleate + H2O (R03896, EC 4.2.1.35). Catalysed by 3-isopropylmalate/(R)-2-methylmalate dehydratase large subunit: leuC (BS3272_08665); 3-isopropylmalate/(R)-2-methylmalate dehydratase small subunit: leuD (BS3272_08660).
3. 2-Methylmaleate <=> D-erythro-3-Methylmalate. 2-Methylmaleate + H2O <=> D-erythro-3-Methylmalate (R03898, EC 4.2.1.35). Catalysed by 3-isopropylmalate/(R)-2-methylmalate dehydratase large subunit: leuC; 3-isopropylmalate/(R)-2-methylmalate dehydratase small subunit: leuD.
4. D-erythro-3-Methylmalate <=> 2-Oxobutanoate. 2-Oxobutanoate + CO2 + NADH + H+ <=> D-erythro-3-Methylmalate + NAD+ (R00994, EC 1.1.1.85). Catalysed by 3-isopropylmalate dehydrogenase: BS3272_07765.

## Further reactions
* Pyruvate => (S)-2-Acetolactate. (S)-2-Acetolactate + CO2 <=> 2 Pyruvate (R00226, EC 2.2.1.6). Catalysed by acetolactate synthase I/II/III large subunit: BS3272_01455, alsS (BS3272_07575); acetolactate synthase I/III small subunit: ilvN (BS3272_01450).
* (S)-2-Acetolactate => (R)-Acetoin. (S)-2-Acetolactate <=> (R)-Acetoin + CO2 (R02948, EC 4.1.1.5). Catalysed by acetolactate decarboxylase: budA (BS3272_07570).
* Itaconate <=> Itaconyl-CoA. ATP + Itaconate + CoA <=> ADP + Orthophosphate + Itaconyl-CoA (R02404, EC 6.2.1.5). Catalysed by succinyl-CoA synthetase alpha subunit: sucD (BS3272_04780); succinyl-CoA synthetase beta subunit: sucC (BS3272_04775).
